Pathway: Glyoxylate and dicarboxylate metabolism - Megalopta genalis
KEGG pathway mgen00630
Organism: Megalopta genalis (Eukaryotes > Animals > Insects > Hymenoptera)
Derived from the reference map by orthology, which does not show that the pathway is active here.
Class: Metabolism > Carbohydrate metabolism

## Photorespiration (module M00532, partly present)
(1) D-Ribulose 1,5-bisphosphate => 2-Phosphoglycolate + 3-Phospho-D-glycerate. Reaction R03140. No gene is listed for this step.
(2) 2-Phosphoglycolate => Glycolate. Reaction R01334. No gene is listed for this step.
(3) Glycolate + Oxygen <=> Glyoxylate + Hydrogen peroxide (R00475, EC 1.1.3.15). Catalysed by (S)-2-hydroxy-acid oxidase: Hao (117226654), 117226704.
(4) Hydrogen peroxide => Oxygen. 2 Hydrogen peroxide <=> Oxygen + 2 H2O (R00009, EC 1.11.1.6). Catalysed by catalase: Cat (117224732).
(5) From the product of step 3: Glyoxylate + L-Glutamate => 2-Oxoglutarate + Glycine. Glycine + 2-Oxoglutarate <=> Glyoxylate + L-Glutamate (R00372, EC 2.6.1.44). Catalysed by alanine-glyoxylate transaminase / (R)-3-amino-2-methylpropionate-pyruvate transaminase: 117229903; alanine-glyoxylate transaminase / serine-glyoxylate transaminase / serine-pyruvate transaminase: Agxt (117228692).
* Alternative to step 5: Glyoxylate => Glycine. L-Alanine + Glyoxylate <=> Pyruvate + Glycine (R00369, EC 2.6.1.44). Catalysed by alanine-glyoxylate transaminase / (R)-3-amino-2-methylpropionate-pyruvate transaminase: 117229903; alanine-glyoxylate transaminase / serine-glyoxylate transaminase / serine-pyruvate transaminase: Agxt.
(6) Glycine => L-Serine. 5,10-Methylenetetrahydrofolate + Glycine + H2O <=> Tetrahydrofolate + L-Serine (R00945, EC 2.1.2.1). Catalysed by glycine hydroxymethyltransferase: Shmt (117219464).
(7) L-Serine + Glyoxylate <=> Hydroxypyruvate + Glycine (R00588, EC 2.6.1.45). Catalysed by alanine-glyoxylate transaminase / serine-glyoxylate transaminase / serine-pyruvate transaminase: Agxt.
(8) Hydroxypyruvate => D-Glycerate. D-Glycerate + NAD+ <=> Hydroxypyruvate + NADH + H+ (R01388, EC 1.1.1.81). Catalysed by glyoxylate/hydroxypyruvate reductase: 117222802, 117227358. Alternatively: D-Glycerate + NADP+ <=> Hydroxypyruvate + NADPH + H+ (R01392, EC 1.1.1.79, 1.1.1.81). Catalysed by glyoxylate/hydroxypyruvate reductase: 117222802, 117227358.
(9) D-Glycerate => 3-Phospho-D-glycerate. Reaction R01514. No gene is listed for this step.
(10) From the product of step 7: Glycine => Ammonia. Glycine + Tetrahydrofolate + NAD+ <=> 5,10-Methylenetetrahydrofolate + Ammonia + CO2 + NADH + H+ (R01221, EC 1.4.1.27). Catalysed by glycine cleavage system P protein (glycine dehydrogenase): 117227060; dihydrolipoyl dehydrogenase: 117225797; glycine cleavage system T protein (aminomethyltransferase): 117226201; glycine cleavage system H protein: ppl (117228659).

## Glyoxylate cycle (module M00012, partly present)
(1) Acetyl-CoA + Oxaloacetate <=> Citrate. Citrate + CoA <=> Acetyl-CoA + H2O + Oxaloacetate (R00351, EC 2.3.3.1). Catalysed by citrate synthase: 117218392, kdn (117219787).
(2) Citrate <=> cis-Aconitate. Citrate <=> cis-Aconitate + H2O (R01325, EC 4.2.1.3). Catalysed by aconitate hydratase: 117219129, 117229650.
(3) cis-Aconitate <=> Isocitrate. Isocitrate <=> cis-Aconitate + H2O (R01900, EC 4.2.1.3). Catalysed by aconitate hydratase: 117219129, 117229650.
(4) Isocitrate => Glyoxylate. Reaction R00479. No gene is listed for this step.
(5) Acetyl-CoA + Glyoxylate => (S)-Malate. Reaction R00472 or R00473 then R10612. No gene is listed for this step.
(6) (S)-Malate <=> Oxaloacetate. (S)-Malate + NAD+ <=> Oxaloacetate + NADH + H+ (R00342, EC 1.1.1.37). Catalysed by malate dehydrogenase: 117224269, Mdh1 (117226610), 117226611; malate dehydrogenase: 117221817, 117223188, Mdh2 (117224410).

## Further reactions
* Acetyl-CoA => Acetoacetyl-CoA. 2 Acetyl-CoA <=> CoA + Acetoacetyl-CoA (R00238, EC 2.3.1.9). Catalysed by acetyl-CoA C-acetyltransferase: Acat1 (117229076).
* Glycolate <=> Glyoxylate. Glycolate + NADP+ <=> Glyoxylate + NADPH + H+ (R00465, EC 1.1.1.79). Catalysed by glyoxylate/hydroxypyruvate reductase: 117222802, 117227358.
* L-Glutamate => L-Glutamine. ATP + L-Glutamate + Ammonia <=> ADP + Orthophosphate + L-Glutamine (R00253, EC 6.3.1.2). Catalysed by glutamine synthetase: Gs2 (117220200).
* Hydroxypyruvate <=> 2-Hydroxy-3-oxopropanoate (R01394, EC 5.3.1.22). Catalysed by hydroxypyruvate isomerase: 117225109, Gip (117227414).
* D-Glycerate => 2-Phospho-D-glycerate. D-Glycerate + ATP <=> 2-Phospho-D-glycerate + ADP (R08572, EC 2.7.1.165). Catalysed by glycerate 2-kinase: 117217667, 117226659.
* Acetate => Acetyl-CoA. ATP + Acetate + CoA <=> AMP + Diphosphate + Acetyl-CoA (R00235, EC 6.2.1.1). Catalysed by acetyl-CoA synthetase: AcCoAS (117224312).
* N-Formylderivatives => Formate. L-Formylkynurenine + H2O <=> Formate + L-Kynurenine (R01959, EC 3.5.1.9). Catalysed by arylformamidase: KFase (117222705).

## Modules complete in this genome
* Glycine cleavage system (M00621)
